MapMan bin: Protein homeostasis > ubiquitin-proteasome system > ubiquitin-fold protein deconjugation > RUB deconjugation > COP9 signalosome complex > component CSN4
Species: Marchantia polymorpha
Database: MapMan bin assignment (MapMan store resource 538)
Identifier: 19.2.3.3.1.4
Parent bin: Protein homeostasis > ubiquitin-proteasome system > ubiquitin-fold protein deconjugation > RUB deconjugation > COP9 signalosome complex

Genes assigned to this bin (1):
- mapoly0072s0034
